L-threonine biosynthesis in Iningainema tapete BLCC-T55

Class: Amino-acid biosynthesis. Proteins placed by automatic annotation (unreviewed entries).

Sub-pathway: L-threonine from L-aspartate
Step 1 of 5: aspartate kinase (EC 2.7.2.4). Genes: ICL16_33100 (A0A8J7CA53)
  L-aspartate + ATP = 4-phospho-L-aspartate + ADP [RHEA:23776]
Step 2 of 5: aspartate-semialdehyde dehydrogenase (EC 1.2.1.11). Genes: asd (ICL16_21580, A0A8J6XVZ9)
  L-aspartate 4-semialdehyde + phosphate + NADP(+) = 4-phospho-L-aspartate + NADPH + H(+) [RHEA:24284]
Step 3 of 5: homoserine dehydrogenase (EC 1.1.1.3). Genes: ICL16_14700 (A0A8J6XCQ5)
  L-homoserine + NADP(+) = L-aspartate 4-semialdehyde + NADPH + H(+) [RHEA:15761]
Step 4 of 5: homoserine kinase (EC 2.7.1.39). Genes: thrB (ICL16_44600, A0A8J6Y020)
  L-homoserine + ATP = O-phospho-L-homoserine + ADP + H(+) [RHEA:13985]
Step 5 of 5: threonine synthase (EC 4.2.3.1). Genes: ICL16_07175 (A0A8J6XFC3), ICL16_35090 (A0A8J6XPX2)
  O-phospho-L-homoserine + H2O = L-threonine + phosphate [RHEA:10840]
